Organism: Kwoniella heveanensis BCC8398. Proteins placed by automatic annotation (unreviewed entries).

Sub-pathway: L-valine from pyruvate
Step 1 of 4: acetolactate synthase (EC 2.2.1.6). Genes: I316_01496 (A0A1B9H0T8)
  2 pyruvate + H(+) = (2S)-2-acetolactate + CO2 [RHEA:25249]
Step 2 of 4: ketol-acid reductoisomerase (NADP(+)) (EC 1.1.1.86); ketol-acid reductoisomerase [NAD(P)(+)] (EC 1.1.1.383). Genes: I316_02600 (A0A1B9GWZ3)
  (2R)-2,3-dihydroxy-3-methylbutanoate + NADP(+) = (2S)-2-acetolactate + NADPH + H(+) [RHEA:22068]
  (2R,3R)-2,3-dihydroxy-3-methylpentanoate + NADP(+) = (S)-2-ethyl-2-hydroxy-3-oxobutanoate + NADPH + H(+) [RHEA:13493]
Step 3 of 4: dihydroxy-acid dehydratase (EC 4.2.1.9). Genes: I316_03581 (A0A1B9GU21)
  (2R)-2,3-dihydroxy-3-methylbutanoate = 3-methyl-2-oxobutanoate + H2O [RHEA:24809]
  (2R,3R)-2,3-dihydroxy-3-methylpentanoate = (S)-3-methyl-2-oxopentanoate + H2O [RHEA:27694]

Not placed at a step:
Other members. Genes: I316_01072 (A0A1B9H1M0)

Pathway: L-valine biosynthesis (amino-acid biosynthesis) in Kwoniella heveanensis BCC8398.
